A KEGG organism pathway
Organism: Chlamydotis macqueenii (Macqueen's bustard) (Eukaryotes > Animals > Birds > other Neoaves)
The steps and any description are KEGG's general ones. This genome's genes are matched to them by orthology.

[Reaction sequence 1]
1. sn-Glycerol 3-phosphate => 1-Acyl-sn-glycerol 3-phosphate. sn-Glycerol 3-phosphate + Acyl-CoA <=> 1-Acyl-sn-glycerol 3-phosphate + CoA (R00851, EC 2.3.1.15). Catalysed by glycerol-3-phosphate O-acyltransferase 1/2: GPAM (104479712); glycerol-3-phosphate O-acyltransferase 3/4: 104477704, GPAT4 (104481198), AGPAT9 (104485737).
2. 1-Acyl-sn-glycerol 3-phosphate => Phosphatidate. Phosphatidate + CoA <=> 1-Acyl-sn-glycerol 3-phosphate + Acyl-CoA (R02241, EC 2.3.1.51). Catalysed by lysophosphatidate acyltransferase: AGPAT2 (104478785), 104485307; lysocardiolipin and lysophospholipid acyltransferase: LCLAT1 (104484519); lysophospholipid acyltransferase 1/2: MBOAT1 (104473730); lysophosphatidic acid acyltransferase / lysophosphatidylinositol acyltransferase: AGPAT4 (104479592), AGPAT3 (104486219); lysophosphatidiate acyltransferase: AGPAT5 (104487776).
3. Phosphatidate => 1,2-Diacyl-sn-glycerol. Phosphatidate + H2O <=> 1,2-Diacyl-sn-glycerol + Orthophosphate (R02239, EC 3.1.3.4). Catalysed by phospholipid phosphatase: PLPP3 (104483897), PLPP1 (104485805); phosphatidate phosphatase LPIN: LPIN3 (104474122), LPIN2 (104483229), LPIN1 (104486691); diacylglycerol diphosphate phosphatase / phosphatidate phosphatase: PLPP5 (104475981).
4. 1,2-Diacyl-sn-glycerol => Triacylglycerol. Triacylglycerol + CoA <=> 1,2-Diacyl-sn-glycerol + Acyl-CoA (R02251, EC 2.3.1.20). Catalysed by diacylglycerol O-acyltransferase 2: DGAT2 (104481279).

[Reaction sequence 2]
1. Triacylglycerol => 1,2-Diacyl-sn-glycerol. Triacylglycerol + H2O <=> 1,2-Diacyl-sn-glycerol + Fatty acid (R02250, EC 3.1.1.3). Catalysed by bile salt-stimulated lipase: CEL (104478558); pancreatic triacylglycerol lipase: 104483948; pancreatic lipase-related protein 3: 104483949, 104483950; patatin-like phospholipase domain-containing protein 2: PNPLA2 (104483937), 104486759; endothelial lipase: LIPG (104475580).
2. 1,2-Diacyl-sn-glycerol => 1-Acylglycerol. 1,2-Diacyl-sn-glycerol + H2O <=> 1-Acylglycerol + Fatty acid (R02687, EC 3.1.1.3). Catalysed by bile salt-stimulated lipase: CEL; pancreatic triacylglycerol lipase: 104483948; pancreatic lipase-related protein 3: 104483949, 104483950; patatin-like phospholipase domain-containing protein 2: PNPLA2, 104486759; endothelial lipase: LIPG.
3. 1-Acylglycerol => Glycerol. 1-Acylglycerol + H2O <=> Glycerol + Fatty acid (R01351, EC 3.1.1.23). Catalysed by acylglycerol lipase: MGLL (104477804).

[Further reactions]
- Glycerol => sn-Glycerol 3-phosphate. ATP + Glycerol <=> ADP + sn-Glycerol 3-phosphate (R00847, EC 2.7.1.30). Catalysed by glycerol kinase: GK (104476016).
- 1-Acylglycerol => 1-Acyl-sn-glycerol 3-phosphate. ATP + 1-Acylglycerol <=> ADP + 1-Acyl-sn-glycerol 3-phosphate (R02757, EC 2.7.1.94). Catalysed by acylglycerol kinase: AGK (104479145).
- 1-Acylglycerol => 1,2-Diacyl-sn-glycerol. Acyl-CoA + 1-Acylglycerol <=> CoA + 1,2-Diacyl-sn-glycerol (R03755, EC 2.3.1.22). Catalysed by 2-acylglycerol O-acyltransferase 2: MOGAT2 (104483045); 2-acylglycerol O-acyltransferase 1: MOGAT1 (104473309).
- 1,2-Diacyl-sn-glycerol => Phosphatidate. ATP + 1,2-Diacyl-sn-glycerol <=> ADP + Phosphatidate (R02240, EC 2.7.1.107). Catalysed by diacylglycerol kinase (ATP): DGKB (104480333), DGKE (104482049), DGKZ (104484083), DGKD (104486473).
- Triacylglycerol => Fatty acid + 1,2-Diacyl-sn-glycerol. Glycerol + Fatty acid <=> Triacylglycerol (R01350, EC 3.1.1.34). Catalysed by lipoprotein lipase: LPL (104474269).
- 1-Acylglycerol => 1,2-Diacyl-sn-glycerol. 2,3-Dehydroacyl-CoA + 1-Acylglycerol <=> CoA + 1,2-Diacyl-sn-glycerol (R03756, EC 2.3.1.22). Catalysed by 2-acylglycerol O-acyltransferase 2: MOGAT2; 2-acylglycerol O-acyltransferase 1: MOGAT1.
- Glycerol <=> D-Glyceraldehyde. Glycerol + NAD+ <=> D-Glyceraldehyde + NADH + H+ (R01036, EC 1.1.1.21). Catalysed by aldehyde reductase: 104473151, 104473174, 104474650, AKR1B1 (104475825), 104477485.
- D-Glyceraldehyde <=> D-Glycerate. D-Glyceraldehyde + NAD+ + H2O <=> D-Glycerate + NADH + H+ (R01752, EC 1.2.1.3). Catalysed by aldehyde dehydrogenase (NAD+): ALDH2 (104476067), ALDH3A2 (104487259); aldehyde dehydrogenase family 9 member A1: ALDH9A1 (104474432); aldehyde dehydrogenase family 7 member A1: ALDH7A1 (104487217).
- D-Glycerate => 2-Phospho-D-glycerate. D-Glycerate + ATP <=> 2-Phospho-D-glycerate + ADP (R08572, EC 2.7.1.165). Catalysed by glycerate 2-kinase: GLYCTK (104484625).
- Glycerol <=> D-Glyceraldehyde. Glycerol + NADP+ <=> D-Glyceraldehyde + NADPH + H+ (R01041, EC 1.1.1.2, 1.1.1.21). Catalysed by alcohol dehydrogenase (NADP+): AKR1A1 (104480474); aldehyde reductase: 104473151, 104473174, 104474650, AKR1B1, 104477485.

[Compounds on the reference map, across all species]
UDP-glucose; Acyl-CoA; sn-Glycerol 3-phosphate; D-Glucose 1-phosphate; Glycerone phosphate; Glycerol; Fatty acid; Acyl-[acyl-carrier protein]; Glycerone; 3-Phospho-D-glycerate; D-Glycerate; Phosphatidate; Triacylglycerol; D-Glyceraldehyde; 2-Phospho-D-glycerate; 1,2-Diacyl-sn-glycerol; 1-Acyl-sn-glycerol 3-phosphate; 3-Hydroxypropanal; 1-Acylglycerol; Acyl phosphate; Propane-1,3-diol; 1,2-Diacyl-3-beta-D-galactosyl-sn-glycerol; 3-D-Glucosyl-1,2-diacylglycerol; 2-Acyl-3-O-(beta-D-galactosyl)-sn-glycerol; 1,2-Diacyl-3-[3-(alpha-D-N-acetylneuraminyl)-beta-D-galactosyl]-sn-glycerol; 3-beta-D-Galactosyl-sn-glycerol; Digalactosyl-diacylglycerol; Acyl1-monogalactosyl-diacylglycerol; Diglucosyldiacylglycerol; Glycerophosphoglycoglycerolipid; Lipoteichoic acid; 1,2-Diacyl-3-alpha-D-glucosyl-sn-glycerol; alpha-Kojibiosyldiacylglycerol; UDP-6-sulfoquinovose; Sulfoquinovosyldiacylglycerol; Glycerophosphoglycoglycerolipid; Lipoteichoic acid; 1,2-Diacyl-3-O-[beta-D-galactosyl-(1->6)-beta-D-galactosyl]-sn-glycerol

The pathway described above: Glycerolipid metabolism - Chlamydotis macqueenii (Macqueen's bustard)
KEGG pathway cmac00561
Class: Metabolism > Lipid metabolism

[Modules complete in this genome]
- Acylglycerol degradation (M00098)
- Triacylglycerol biosynthesis (M00089)

[Related pathways]
- Glycolysis / Gluconeogenesis; Fatty acid degradation; Glycerophospholipid metabolism
